Organism: Archaeoglobus fulgidus DSM 4304. Proteins placed by automatic annotation (unreviewed entries).

Sub-pathway: UDP-alpha-D-glucuronate from UDP-alpha-D-glucose
Step 1 of 1: UDP-glucose 6-dehydrogenase (EC 1.1.1.22). Genes: AF_0596 (O29659), AF_0302 (O29940)
  UDP-alpha-D-glucose + 2 NAD(+) + H2O = UDP-alpha-D-glucuronate + 2 NADH + 3 H(+) [RHEA:23596]

Pathway: UDP-alpha-D-glucuronate biosynthesis (nucleotide-sugar biosynthesis) in Archaeoglobus fulgidus DSM 4304.
